Molybdopterin biosynthesis in Pontibacter korlensis X14-1T

Genome GCF_000973725.1 (Bacteroidota); 7 of 12 orthologous groups present.

- MoaA, GTP 3',8-cyclase MoaA (COG2896; EC 4.1.99.22): PKOR_RS15320 (WP_046314550.1, 329 aa)
- MoaC, Molybdenum cofactor biosynthesis enzyme MoaC (COG0315; EC 4.6.1.17): PKOR_RS15330 (WP_046311873.1, 158 aa)
- MoaE, Molybdopterin synthase catalytic subunit MoaE (COG0314; EC 2.8.1.12): PKOR_RS15345 (WP_046311878.1, 138 aa)
- MoaD, Molybdopterin synthase sulfur carrier subunit MoaD (COG1977; EC 2.8.1.12): PKOR_RS15350 (WP_046311879.1, 80 aa)
- MobA, Molybdopterin-guanine dinucleotide biosynthesis protein A (COG0746; EC 2.7.7.77): PKOR_RS15335 (WP_200897376.1, 390 aa)
- ThiF, Molybdopterin biosynthesis adenylyltransferase (COG0476; EC 2.7.7.80): PKOR_RS01920 (WP_046308829.1, 711 aa), PKOR_RS15340 (WP_046311875.1, 350 aa), PKOR_RS15610 (WP_046311951.1, 356 aa)
- MoeA, Molybdopterin Mo-transferase (COG0303; EC 2.10.1.1): PKOR_RS15325 (WP_046311871.1, 401 aa)
Not found in this genome: ModA (COG0725), ModB (COG4149), ModC (COG4148), MobB (COG1763), MoaB (COG0521)
